# Xylene degradation - Streptomyces cyaneochromogenes
KEGG pathway scya00622
Organism: Streptomyces cyaneochromogenes (Prokaryotes > Bacteria > Actinomycetota > Streptomyces)
Genes are placed on KEGG's reference pathway by orthology. The organism may not use every step.
Class: Metabolism > Xenobiotics biodegradation and metabolism

[Xylene degradation, xylene => methylbenzoate (module M00537, partly present)]
1. p-Xylene => 4-Methylbenzyl alcohol. Reaction R05288. No gene is listed for this step.
2. 4-Methylbenzyl alcohol => p-Tolualdehyde. 4-Methylbenzyl alcohol + NAD+ <=> p-Tolualdehyde + NADH + H+ (R05282, EC 1.1.1.90). Catalysed by aryl-alcohol dehydrogenase: EJ357_03400.
3. p-Tolualdehyde => Toluate. p-Tolualdehyde + NADP+ + H2O <=> Toluate + NADPH + H+ (R05289, EC 1.2.1.28). Catalysed by benzaldehyde dehydrogenase (NAD): EJ357_04005.
4. New starting compound: o-Xylene => 2-Methylbenzyl alcohol. Reaction R05442. No gene is listed for this step.
5. 2-Methylbenzyl alcohol => 2-Methylbenzaldehyde. 2-Methylbenzyl alcohol + NAD+ <=> 2-Methylbenzaldehyde + NADH + H+ (R05348, EC 1.1.1.90). Catalysed by aryl-alcohol dehydrogenase: EJ357_03400.
6. 2-Methylbenzaldehyde => o-Toluate. 2-Methylbenzaldehyde + NADP+ + H2O <=> o-Toluate + NADPH + H+ (R05663, EC 1.2.1.28). Catalysed by benzaldehyde dehydrogenase (NAD): EJ357_04005.
7. New starting compound: m-Xylene => 3-Methylbenzyl alcohol. Reaction R05443. No gene is listed for this step.
8. 3-Methylbenzyl alcohol => 3-Methylbenzaldehyde. 3-Methylbenzyl alcohol + NAD+ <=> 3-Methylbenzaldehyde + NADH + H+ (R05347, EC 1.1.1.90). Catalysed by aryl-alcohol dehydrogenase: EJ357_03400.
9. 3-Methylbenzaldehyde => m-Methylbenzoate. 3-Methylbenzaldehyde + NADP+ + H2O <=> m-Methylbenzoate + NADPH + H+ (R05664, EC 1.2.1.28). Catalysed by benzaldehyde dehydrogenase (NAD): EJ357_04005.

[Further reactions]
* 4-Hydroxy-2-oxopentanoate => Pyruvate + Acetaldehyde. Acetaldehyde + Pyruvate <=> 4-Hydroxy-2-oxopentanoate (R00750, EC 4.1.3.39). Catalysed by 4-hydroxy 2-oxovalerate aldolase: dmpG (EJ357_31440).
* 2-Hydroxy-5-methyl-cis,cis-muconic semialdehyde => 2-Hydroxy-5-methyl-cis,cis-muconate. 2-Hydroxy-5-methyl-cis,cis-muconic semialdehyde + NAD+ + H2O <=> 2-Hydroxy-5-methyl-cis,cis-muconate + NADH + H+ (R05353, EC 1.2.1.85). Catalysed by aminomuconate-semialdehyde/2-hydroxymuconate-6-semialdehyde dehydrogenase: EJ357_37720.
* 2-Hydroxy-5-methyl-cis,cis-muconate <=> 2-Oxo-5-methyl-cis-muconate (R05389, EC 5.3.2.6). Catalysed by 4-oxalocrotonate tautomerase: EJ357_19550.
